Organism: Lolium perenne
Source: MapMan bin assignment (PLAZA 5.0)

Component PsaJ (1):
V3.Lp_chr5_0G2960

Component PsaL (1):
V3.Lp_chr3_0G26002

Component PsaN (1):
V3.Lp_chr5_0G6656

Component PsaO (1):
V3.Lp_chr2_0G16434

Apoprotein component PsaB (1):
V3.Lp_chr1_0G14040

Component PsaE (1):
V3.Lp_chr6_0G9962

Component PsaF (1):
V3.Lp_chr4_0G4456

Component PsaG (1):
V3.Lp_chr5_0G15204

MapMan bin: Photosynthesis > photophosphorylation > photosystem I > PS-I complex
Identifier: 1.1.4.2
Parent bin: Photosynthesis > photophosphorylation > photosystem I
Child terms with annotated genes: Photosynthesis > photophosphorylation > photosystem I > PS-I complex > component PsaJ (1); Photosynthesis > photophosphorylation > photosystem I > PS-I complex > component PsaL (1); Photosynthesis > photophosphorylation > photosystem I > PS-I complex > component PsaN (1); Photosynthesis > photophosphorylation > photosystem I > PS-I complex > component PsaO (1); Photosynthesis > photophosphorylation > photosystem I > PS-I complex > apoprotein component PsaB (1); Photosynthesis > photophosphorylation > photosystem I > PS-I complex > component PsaE (1); Photosynthesis > photophosphorylation > photosystem I > PS-I complex > component PsaF (1); Photosynthesis > photophosphorylation > photosystem I > PS-I complex > component PsaG (1)
